AMP biosynthesis via de novo pathway in Sphingobium chlorophenolicum L-1

Class: Purine metabolism. Proteins placed by automatic annotation (unreviewed entries).

Sub-pathway: AMP from IMP
Step 1 of 2: adenylosuccinate synthase (EC 6.3.4.4). Genes: purA (Sphch_1963, F6EUV7)
  IMP + L-aspartate + GTP = N(6)-(1,2-dicarboxyethyl)-AMP + GDP + phosphate + 2 H(+) [RHEA:15753]
Step 2 of 2: adenylosuccinate lyase (EC 4.3.2.2). Genes: Sphch_1208 (F6EVR1)
  N(6)-(1,2-dicarboxyethyl)-AMP = fumarate + AMP [RHEA:16853]
  (2S)-2-[5-amino-1-(5-phospho-beta-D-ribosyl)imidazole-4-carboxamido]succinate = 5-amino-1-(5-phospho-beta-D-ribosyl)imidazole-4-carboxamide + fumarate [RHEA:23920]
